Multi-process regulation > Rop-GTPase regulatory system > RopGEF guanine nucleotide exchange factor activities
Daucus carota, MapMan bin assignment (PLAZA 5.0)

Identifier: 27.4.3
Parent bin: Multi-process regulation > Rop-GTPase regulatory system
Child terms with annotated genes: Multi-process regulation > Rop-GTPase regulatory system > RopGEF guanine nucleotide exchange factor activities > exchange factor (PRONE) (16); Multi-process regulation > Rop-GTPase regulatory system > RopGEF guanine nucleotide exchange factor activities > exchange factor (DHR2) (1); Multi-process regulation > Rop-GTPase regulatory system > RopGEF guanine nucleotide exchange factor activities > exchange factor (SWAP70) (1)

Multi-process regulation > Rop-GTPase regulatory system > RopGEF guanine nucleotide exchange factor activities > exchange factor (PRONE) (16):
DCAR_015988, DCAR_032281, DCAR_022413, DCAR_024852, DCAR_028702, DCAR_011757, DCAR_023060, DCAR_024050, DCAR_024692, DCAR_004541, DCAR_000712, DCAR_003197, DCAR_025193, DCAR_028809, DCAR_007569, DCAR_009519

Multi-process regulation > Rop-GTPase regulatory system > RopGEF guanine nucleotide exchange factor activities > exchange factor (DHR2) (1):
DCAR_001249

Multi-process regulation > Rop-GTPase regulatory system > RopGEF guanine nucleotide exchange factor activities > exchange factor (SWAP70) (1):
- DCAR_013324
